Sgsm3
Organism: Rattus norvegicus (translated from human by orthology)
Identifier: A0A8I5ZPG8

Regulation collected from pathway and interaction resources:
- Binding partners, no direction known: Nf2 [HPRD, Lit-BM-17; PMID 15541357]